A KEGG organism pathway
Organism: Phnomibacter ginsenosidimutans (Prokaryotes > Bacteria > Bacteroidota > Phnomibacter)
Projected from a reference pathway through KEGG orthologs, so not all of it need apply to this organism.
Only part of this genome's gene assignments is listed here.

Reactions:
- UDP-glucose <=> UDP-glucuronate. UDP-glucose + H2O + 2 NAD+ <=> UDP-glucuronate + 2 NADH + 2 H+ (R00286, EC 1.1.1.22). Catalysed by UDPglucose 6-dehydrogenase: GLV81_09280.
- D-Xylulose <=> D-Xylulose 5-phosphate. ATP + D-Xylulose <=> ADP + D-Xylulose 5-phosphate (R01639, EC 2.7.1.17). Catalysed by xylulokinase: GLV81_05020.
- Pectin => Pectate. Pectin + n H2O <=> n Methanol + Pectate (R02362, EC 3.1.1.11). Catalysed by pectinesterase: GLV81_08410.
- D-Glucuronate <=> D-Fructuronate (R01482, EC 5.3.1.12). Catalysed by glucuronate isomerase: uxaC (GLV81_08455).
- D-Mannonate <=> 2-Dehydro-3-deoxy-D-gluconate. D-Mannonate <=> 2-Dehydro-3-deoxy-D-gluconate + H2O (R05606, EC 4.2.1.8). Catalysed by mannonate dehydratase: uxuA (GLV81_05015).
- D-Galacturonate <=> D-Tagaturonate (R01983, EC 5.3.1.12). Catalysed by glucuronate isomerase: uxaC.
- D-Tagaturonate => D-Altronate. D-Altronate + NAD+ <=> D-Tagaturonate + NADH + H+ (R02555, EC 1.1.1.58). Catalysed by tagaturonate reductase: GLV81_08445.
- L-Xylulose <=> L-Lyxose (R01906, EC 5.3.1.-). Catalysed by L-rhamnose isomerase / sugar isomerase: GLV81_11530.
- 2-Dehydro-3-deoxy-D-xylonate <=> Pyruvate. 2-Dehydro-3-deoxy-D-xylonate <=> Pyruvate + Glycolaldehyde (R01782, EC 4.1.2.28). Catalysed by 2-dehydro-3-deoxy-D-pentonate aldolase: GLV81_12725.
- 2-Dehydro-3-deoxy-D-xylonate => 2,5-Dioxopentanoate. 2-Dehydro-3-deoxy-D-xylonate <=> 2,5-Dioxopentanoate + H2O (R09186, EC 4.2.1.141). Catalysed by 2-dehydro-3-deoxy-D-arabinonate dehydratase: GLV81_12740.
- 2,5-Dioxopentanoate => 2-Oxoglutarate. 2,5-Dioxopentanoate + NADP+ + H2O <=> 2-Oxoglutarate + NADPH + H+ (R00264, EC 1.2.1.26). Catalysed by 2,5-dioxopentanoate dehydrogenase: GLV81_05240.
- D-Xylose <=> D-Xylulose (R01432, EC 5.3.1.5). Catalysed by xylose isomerase: xylA (GLV81_12625).
- 5-Dehydro-4-deoxy-D-glucuronate <=> (4S)-4,6-Dihydroxy-2,5-dioxohexanoate (R04383, EC 5.3.1.17). Catalysed by 4-deoxy-L-threo-5-hexosulose-uronate ketol-isomerase: kduI (GLV81_08465).
- 4-Deoxy-L-threo-hex-4-enopyranuronate <=> 5-Dehydro-4-deoxy-D-glucuronate (R13196, EC 4.2.99.25). Catalysed by unsaturated pyranuronate lyase: GLV81_16745.
- 2-Dehydro-3-deoxy-D-gluconate <=> (4S)-4,6-Dihydroxy-2,5-dioxohexanoate. 2-Dehydro-3-deoxy-D-gluconate + NAD+ <=> (4S)-4,6-Dihydroxy-2,5-dioxohexanoate + NADH + H+ (R01542, EC 1.1.1.127). Catalysed by 2-dehydro-3-deoxy-D-gluconate 5-dehydrogenase: kduD (GLV81_08460).
- D-Ribulose 5-phosphate <=> D-Xylulose 5-phosphate (R01529, EC 5.1.3.1). Catalysed by ribulose-phosphate 3-epimerase: GLV81_08565.
- D-Ribulose <=> D-Ribulose 5-phosphate. ATP + D-Ribulose <=> ADP + D-Ribulose 5-phosphate (R01526, EC 2.7.1.16). Catalysed by L-ribulokinase: GLV81_05130.
- D-Ribulose 1-phosphate <=> Glycerone phosphate + Glycolaldehyde (R12696, EC 4.1.2.17). Catalysed by L-fuculose-phosphate aldolase: GLV81_11520.
- L-Arabinose <=> L-Ribulose (R01761, EC 5.3.1.4). Catalysed by L-arabinose isomerase: araA (GLV81_05145).
- L-Ribulose <=> L-Ribulose 5-phosphate. ATP + L-Ribulose <=> ADP + L-Ribulose 5-phosphate (R02439, EC 2.7.1.16). Catalysed by L-ribulokinase: GLV81_05130.
- L-Ribulose 5-phosphate <=> D-Xylulose 5-phosphate (R05850, EC 5.1.3.4). Catalysed by L-ribulose-5-phosphate 4-epimerase: araD (GLV81_05135).

Name of this pathway: Pentose and glucuronate interconversions - Phnomibacter ginsenosidimutans
KEGG pathway fls00040
Class: Metabolism > Carbohydrate metabolism
